Organism: Streptomyces glebosus. Proteins placed by automatic annotation (unreviewed entries).

Member: N-acetylmuramic acid 6-phosphate etherase (EC 4.2.1.126). Genes: murQ (Sgleb_30610, A0A640SW27)
  N-acetyl-D-muramate 6-phosphate + H2O = N-acetyl-D-glucosamine 6-phosphate + (R)-lactate [RHEA:26410]

Pathway: N-acetylmuramate degradation (amino-sugar metabolism) in Streptomyces glebosus.
